Organism: Glaciecola punicea ACAM 611. Proteins placed by automatic annotation (unreviewed entries).

Sub-pathway: L-serine from 3-phospho-D-glycerate
Step 1 of 3: phosphoglycerate dehydrogenase (EC 1.1.1.95); 2-oxoglutarate reductase (EC 1.1.1.399). Genes: serA (GPUN_2306, H5TDP4)
  (2R)-3-phosphoglycerate + NAD(+) = 3-phosphooxypyruvate + NADH + H(+) [RHEA:12641]
  (R)-2-hydroxyglutarate + NAD(+) = 2-oxoglutarate + NADH + H(+) [RHEA:49612]
Step 2 of 3: phosphoserine transaminase (EC 2.6.1.52). Genes: serC (GPUN_0921, H5T9S5)
  O-phospho-L-serine + 2-oxoglutarate = 3-phosphooxypyruvate + L-glutamate [RHEA:14329]
  4-(phosphooxy)-L-threonine + 2-oxoglutarate = (R)-3-hydroxy-2-oxo-4-phosphooxybutanoate + L-glutamate [RHEA:16573]
Step 3 of 3: phosphoserine phosphatase (EC 3.1.3.3). Genes: serB (GPUN_0315, H5T836)
  O-phospho-D-serine + H2O = D-serine + phosphate [RHEA:24873]
  O-phospho-L-serine + H2O = L-serine + phosphate [RHEA:21208]

Pathway: L-serine biosynthesis (amino-acid biosynthesis) in Glaciecola punicea ACAM 611.
